Efferocytosis - Maylandia zebra (zebra mbuna)
KEGG pathway mze04148
Organism: Maylandia zebra (zebra mbuna) (Eukaryotes > Animals > Fishes > other Teleostei)
Derived from the reference map by orthology, which does not show that the pathway is active here.
Class: Cellular Processes > Transport and catabolism

Interactions and regulation (reference wiring, genes placed by orthology)
Key: -> activation, -| inhibition, => induced expression, =| repressed expression, --- binding, -+- dissociation, ..> indirect effect, -/- lost interaction, ... state change.
casp3a/101464077 [CASP3]/101463771 [CASP3] -> xkr9 group (xkr9, xkr7b, xkr7a, xkr4, xkr6b, xkr6a, 112429955 [XKR8], 106675126 [XKR8], 112431312 [XKR8], 101467853 [XKR8], 101468162 [XKR8], 105941346 [XKR8], 101470483 [XKR8])
casp3a/101464077 [CASP3]/101463771 [CASP3] -| atp8a2 group (atp8a2, atp8a1, atp11a, atp11c, atp11b, 101469554 [ATP11])
xkr9 group --- bsg
xkr9 group ... Phosphatidylserine
Phosphatidylserine --- mfge8b/101482831 [MFGE8]; gas6; pros1; adgrb1a; stab1/stab2/112436261 [STAB2]
mfge8b/101482831 [MFGE8] --- itgav
itgav --- itgb3b/itgb3a/itgb5
itgb3b/itgb3a/itgb5 --- ptk2aa/ptk2ab
ptk2aa/ptk2ab phosphorylates bcar1
bcar1 --- crk/crkl/101468680 [CRK]
crk/crkl/101468680 [CRK] -> dock1 (binding/association)
dock1 -> rac1 group (rac1, 105941067 [RAC1], 101485378 [RAC1], 101485652 [RAC1])
rac1 group -> abca1b group (abca1b, abca7, 101476448 [ABCA1], 101484083 [ABCA1])
gas6 --- mertka; axl; tyro3
mertka -> mapk1/mapk3 (indirect effect)
mapk1/mapk3 => ptgs2b; atp2a3 group (atp2a3, atp2a1l, atp2a1, atp2a2a, atp2a2b, 112435262 [ATP2A], si:dkey-28b4.8) (indirect effect)
ptgs2b -> Prostaglandin E2 (indirect effect)
Prostaglandin E2 -> ptger2a group (ptger2a, ptger4c, ptger4a, ptger4b, 101469076 [PTGER4])
ptger2a group -> creb1b/101465790 [CREB1] (indirect effect)
creb1b/101465790 [CREB1] => tgfb1a
atp2a3 group -| camk2d2 group (camk2d2, camk2g2, camk2b1, camk2a, camk2b2, 101474026 [CAMK2], 101472930 [CAMK2], 112429915 [CAMK2]) (indirect effect)
camk2d2 group phosphorylates mapk12a group (mapk12a, mapk14b, mapk14a, mapk12b, mapk11, mapk13, zgc:171775)
mapk12a group phosphorylates mapkapk2a
mapkapk2a ... alox5a (phosphorylation)
axl --- elmo1
elmo1 --- dock1
tyro3 --- elmo1
pros1 --- mertka; tyro3
adgrb1a --- elmo1
stab1/stab2/112436261 [STAB2] --- gulp1a/101463682 [GULP1]
gulp1a/101463682 [GULP1] -> rac1 group
atp8a2 group --- 101486655 [TMEM30]/101480712 [TMEM30]
atp8a2 group ... Phosphatidylserine
ATP --- p2ry2.1/p2ry6/p2ry12
UTP --- p2ry2.1/p2ry6/p2ry12
Sphingosine 1-phosphate --- s1pr1
s1pr1 -> nfatc2b group (nfatc2b, nfatc2a, nfatc1, nfatc3a, nfatc3b, nfatc4, 101485322 [NFATC1])
nfatc2b group => hif1aa group (hif1aa, hif1al, arnt, 101473138 [HIF1A])
hif1aa group => epoa/epo
epoa/epo --- epor
epor -> jak2a/jak2b
jak2a/jak2b phosphorylates mapk1/mapk3
mapk1/mapk3 -> cebpb
cebpb => pparg
pparg --- rxraa
pparg => mertka; gas6; mfge8b/101482831 [MFGE8]; cd36
thbs1a/thbs1b --- cd36
cd36 -> map2k1/map2k2b/map2k2a (indirect effect)
map2k1/map2k2b/map2k2a phosphorylates mapk1/mapk3
ano6 group (ano6, ano3, ano4, ano5a, ano5b, ano7, ano11, ano9b, 101464409 [ANO9]) ... Phosphatidylserine
calr3b/calr/101471636 [CALR] --- lrp1ab/101472613 [LRP1]; c1qb/112434825 [C1QG]/101471066 [C1QG]
c1qb/112434825 [C1QG]/101471066 [C1QG] --- lrp1ab/101472613 [LRP1]; scarf1
lrp1ab/101472613 [LRP1] --- gulp1a/101463682 [GULP1]
scarf1 --- gulp1a/101463682 [GULP1]
pecam1b/pecam1a --- pecam1b/pecam1a
pecam1b/pecam1a -> ptpn6
adam17a group (adam17a, adam17b, adam10a, adam9b, adam9a, 101469610 [ADAM10], si:ch1073-396h14.1, 101481682 [ADAM9]) -| mertka
megf10/megf11/101468455 [MEGF10_11] --- c1qb/112434825 [C1QG]/101471066 [C1QG]; gulp1a/101463682 [GULP1]
101472668 [SIRPA_B1_G] -> ptpn6; ptpn11a/ptpn11b; 101475841 [SIGLEC10]/112435575 [SIGLEC10]/101476615 [SIGLEC10]; pecam1b/pecam1a
101475841 [SIGLEC10]/112435575 [SIGLEC10]/101476615 [SIGLEC10] -> ptpn6; ptpn11a/ptpn11b
rab5ab group (rab5ab, rab5b, rab5c, 101476881 [RAB5A], 101465912 [RAB5C]) --- tgfbrap1 group (tgfbrap1, vps8, vps11, vps16, vps18, vps33a, si:ch211-266g18.9)
S-Adenosyl-L-methionine -> dnmt3ab/101476133 [DNMT3]
dnmt3ab/101476133 [DNMT3] -| dusp2 group (dusp2, dusp4, dusp5, dusp16, dusp8a, dusp7, si:ch211-195b15.8, 101473092 [DUSP2S]) (indirect effect)
dusp2 group -| mapk1/mapk3
NAD+ -> sirt1
sirt1 -> pbx1a/101471971 [PBX1]
pbx1a/101471971 [PBX1] => il10
slc66a1l/slc66a1 ... L-Arginine
vps11 group (vps11, vps16, vps18, vps33a, vps39, vps41) --- rab7a group (rab7a, si:dkey-13a21.4, 101469527 [RAB7A], 101468851 [RAB7A])
lipf -> nr1h3; ppardb/pparg
nr1h3 => abca1b group; tgfb1a
pla2g15 -> ppardb/pparg

Genes
101464077: caspase-3 [K02187; EC 3.4.22.56]
101463771: caspase-3 [K02187; EC 3.4.22.56]
casp3a (101478576): caspase-3 [K02187; EC 3.4.22.56]
101466737: caspase-3-like [K04397; EC 3.4.22.60]
101468707: caspase-7-like [K04397; EC 3.4.22.60]
casp7 (101473187): caspase-7 isoform X3 [K04397; EC 3.4.22.60]
101463887: caspase-1-like [K01370; EC 3.4.22.36]
101464464: caspase-1-A [K01370; EC 3.4.22.36]
101481357: caspase-1-like [K01370; EC 3.4.22.36]
112432409: caspase-1-like [K01370; EC 3.4.22.36]
112429920: caspase-1-like [K01370; EC 3.4.22.36]
112431722: caspase-13-like [K01370; EC 3.4.22.36]
101468196: caspase-1 [K01370; EC 3.4.22.36]
101468551: pannexin-1 [K03443]
panx1 (101487200): pannexin-1 isoform X1 [K03443]
p2ry2.1 (101466940): P2Y purinoceptor 2 [K04269]
p2ry6 (101468269): P2Y purinoceptor 6 isoform X1 [K04272]
p2ry12 (101467746): P2Y purinoceptor 12 [K04298]
sphk1 (101473156): sphingosine kinase 1 [K04718; EC 2.7.1.91]
sphk2 (101482860): sphingosine kinase 2 [K04718; EC 2.7.1.91]
101483399: sphingosine kinase 1 [K04718; EC 2.7.1.91]
s1pr1 (101481422): sphingosine 1-phosphate receptor 1 [K04288]
pla2g6 (101485355): 85/88 kDa calcium-independent phospholipase A2 isoform X1 [K16343; EC 3.1.1.4]
abca1b (101473399): ATP-binding cassette sub-family A member 1 [K05641]
abca7 (101467088): ATP-binding cassette sub-family A member 1 isoform X1 [K05641]
101476448: ATP-binding cassette sub-family A member 1 [K05641]
101484083: ATP-binding cassette sub-family A member 1 isoform X1 [K05641]
si:dkey-165a24.9 (101474743): probable G-protein coupled receptor 132 isoform X1 [K08426]
gpr132b (101479531): probable G-protein coupled receptor 132 [K08426]
adam17a (101474055): disintegrin and metalloproteinase domain-containing protein 17 isoform X1 [K06059; EC 3.4.24.86]
adam17b (101477206): disintegrin and metalloproteinase domain-containing protein 17 [K06059; EC 3.4.24.86]
101469610: disintegrin and metalloproteinase domain-containing protein 10 [K06704; EC 3.4.24.81]
adam10a (101468342): disintegrin and metalloproteinase domain-containing protein 10 [K06704; EC 3.4.24.81]
si:ch1073-396h14.1 (101471777): disintegrin and metalloproteinase domain-containing protein 10 [K06704; EC 3.4.24.81]
nfatc2b (101475633): nuclear factor of activated T-cells, cytoplasmic 2 [K17332]
nfatc2a (101481288): nuclear factor of activated T-cells, cytoplasmic 2 isoform X1 [K17332]
nfatc1 (101479784): nuclear factor of activated T-cells, cytoplasmic 1 isoform X1 [K04446]
101485322: nuclear factor of activated T-cells, cytoplasmic 1 isoform X1 [K04446]
nfatc3a (101469216): nuclear factor of activated T-cells, cytoplasmic 3 isoform X2 [K17333]
nfatc3b (101470988): nuclear factor of activated T-cells, cytoplasmic 3 [K17333]
nfatc4 (101467101): nuclear factor of activated T-cells, cytoplasmic 4 [K17334]
hif1aa (101483044): hypoxia-inducible factor 1-alpha isoform X2 [K08268]
hif1al (101467256): hypoxia-inducible factor 1-alpha isoform X1 [K08268]
101473138: endothelial PAS domain-containing protein 1-like [K08268]
arnt (101465807): aryl hydrocarbon receptor nuclear translocator isoform X1 [K09097]
epoa (101486684): erythropoietin isoform X1 [K05437]
epo (112429818): erythropoietin isoform X1 [K05437]
epor (101464440): erythropoietin receptor [K05079]
jak2a (101468325): tyrosine-protein kinase JAK2a [K04447; EC 2.7.10.2]
jak2b (101469715): tyrosine-protein kinase JAK2 isoform X1 [K04447; EC 2.7.10.2]
mapk1 (101486997): mitogen-activated protein kinase 1 [K04371; EC 2.7.11.24]
mapk3 (101474234): mitogen-activated protein kinase 1 [K04371; EC 2.7.11.24]
cebpb (101485975): CCAAT/enhancer-binding protein beta [K10048]
pparg (101485991): peroxisome proliferator-activated receptor gamma isoform X1 [K08530]
rxraa (101473356): retinoic acid receptor RXR-alpha isoform X2 [K08524]
mfge8b (101464266): lactadherin isoform X1 [K17253]
101482831: EGF-like repeat and discoidin I-like domain-containing protein 3 isoform X1 [K17253]
gas6 (101482376): growth arrest-specific protein 6 [K05464]
mertka (101473929): tyrosine-protein kinase Mer isoform X1 [K05117; EC 2.7.10.1]
cd36 (101486587): platelet glycoprotein 4 [K06259]
thbs1a (101487021): thrombospondin-1 [K16857]
thbs1b (101472122): LOW QUALITY PROTEIN: thrombospondin-1 [K16857]
map2k1 (101465184): dual specificity mitogen-activated protein kinase kinase 1 [K04368; EC 2.7.12.2]
map2k2b (101484555): dual specificity mitogen-activated protein kinase kinase 2 [K04369; EC 2.7.12.2]
map2k2a (101478402): dual specificity mitogen-activated protein kinase kinase 2 [K04369; EC 2.7.12.2]
ptgs2b (101472557): prostaglandin G/H synthase 2 [K11987; EC 1.14.99.1]
ptger2a (101463917): prostaglandin E2 receptor EP2 subtype [K04259]
101469076: prostaglandin E2 receptor EP4 subtype [K04261]
ptger4c (101476081): prostaglandin E2 receptor EP4 subtype-like [K04261]
ptger4a (101476595): prostaglandin E2 receptor EP4 subtype isoform X1 [K04261]
ptger4b (101470703): prostaglandin E2 receptor EP4 subtype [K04261]
101476133: DNA (cytosine-5)-methyltransferase 3A isoform X1 [K17398; EC 2.1.1.37]
dnmt3ab (101471420): DNA (cytosine-5)-methyltransferase 3A isoform X1 [K17398; EC 2.1.1.37]
101465790: cyclic AMP-responsive element-binding protein 1 [K05870]
creb1b (101472017): cyclic AMP-responsive element-binding protein 1 [K05870]
tgfb1a (101473892): transforming growth factor beta-1 [K13375]
atp2a3 (101483402): sarcoplasmic/endoplasmic reticulum calcium ATPase 3 isoform X1 [K05853; EC 7.2.2.10]
atp2a1l (101476618): sarcoplasmic/endoplasmic reticulum calcium ATPase 1 isoform X1 [K05853; EC 7.2.2.10]
atp2a1 (101484155): sarcoplasmic/endoplasmic reticulum calcium ATPase 1 isoform X1 [K05853; EC 7.2.2.10]
112435262: sarcoplasmic/endoplasmic reticulum calcium ATPase 1-like [K05853; EC 7.2.2.10]
atp2a2a (101476777): sarcoplasmic/endoplasmic reticulum calcium ATPase 2 isoform X1 [K05853; EC 7.2.2.10]
atp2a2b (101479173): sarcoplasmic/endoplasmic reticulum calcium ATPase 2 [K05853; EC 7.2.2.10]
si:dkey-28b4.8 (101483122): sarcoplasmic/endoplasmic reticulum calcium ATPase 2 [K05853; EC 7.2.2.10]
camk2d2 (101466566): calcium/calmodulin-dependent protein kinase type II delta 2 chain isoform X1 [K04515; EC 2.7.11.17]
camk2g2 (101480272): calcium/calmodulin-dependent protein kinase type II subunit gamma isoform X1 [K04515; EC 2.7.11.17]
camk2b1 (101475499): calcium/calmodulin-dependent protein kinase type II subunit beta isoform X5 [K04515; EC 2.7.11.17]
camk2a (101479352): calcium/calmodulin-dependent protein kinase type II subunit alpha [K04515; EC 2.7.11.17]
101474026: calcium/calmodulin-dependent protein kinase type II subunit gamma isoform X1 [K04515; EC 2.7.11.17]
camk2b2 (101473593): calcium/calmodulin-dependent protein kinase type II subunit beta isoform X1 [K04515; EC 2.7.11.17]
101472930: LOW QUALITY PROTEIN: calcium/calmodulin-dependent protein kinase type II subunit delta [K04515; EC 2.7.11.17]
112429915: calcium/calmodulin-dependent protein kinase type II delta chain-like isoform X1 [K04515; EC 2.7.11.17]
zgc:171775 (101485680): mitogen-activated protein kinase 14A [K04441; EC 2.7.11.24]
mapk12a (101463712): mitogen-activated protein kinase 12 [K04441; EC 2.7.11.24]
mapk14b (101484752): mitogen-activated protein kinase 14 isoform X1 [K04441; EC 2.7.11.24]
mapk14a (101485563): mitogen-activated protein kinase 14A isoform X1 [K04441; EC 2.7.11.24]
mapk12b (101484250): mitogen-activated protein kinase 12 isoform X2 [K04441; EC 2.7.11.24]
mapk11 (101484517): mitogen-activated protein kinase 11 [K04441; EC 2.7.11.24]
mapk13 (101474406): mitogen-activated protein kinase 13 [K04441; EC 2.7.11.24]
mapkapk2a (101471444): MAP kinase-activated protein kinase 2 [K04443; EC 2.7.11.1]
alox5a (101482427): arachidonate 5-lipoxygenase [K00461; EC 1.13.11.34]
si:ch211-195b15.8 (101466973): tyrosine-protein phosphatase vhp-1 [K04459; EC 3.1.3.16, 3.1.3.48]
dusp2 (101484664): dual specificity protein phosphatase 2 [K04459; EC 3.1.3.16, 3.1.3.48]
dusp4 (101473938): dual specificity protein phosphatase 4 [K04459; EC 3.1.3.16, 3.1.3.48]
dusp5 (101472860): dual specificity protein phosphatase 5 [K04459; EC 3.1.3.16, 3.1.3.48]
dusp16 (101463872): dual specificity protein phosphatase 16 [K04459; EC 3.1.3.16, 3.1.3.48]
dusp8a (101474655): dual specificity protein phosphatase 8 isoform X1 [K04459; EC 3.1.3.16, 3.1.3.48]
dusp7 (101481918): dual specificity protein phosphatase 7 [K04459; EC 3.1.3.16, 3.1.3.48]
101473092: dual specificity protein phosphatase 7 [K04459; EC 3.1.3.16, 3.1.3.48]
ano6 (101482106): anoctamin-6 [K19500]
ano3 (101467696): anoctamin-3 isoform X1 [K19498]
ano4 (101483267): anoctamin-4 isoform X1 [K19499]
ano5a (101464886): anoctamin-5 isoform X1 [K19480]
ano5b (101481989): anoctamin-5 isoform X1 [K19480]
ano7 (101485123): anoctamin-7 isoform X2 [K19501]
ano11 (101487727): anoctamin-7 [K19501]
ano9b (101483081): anoctamin-9 isoform X1 [K19503]
101464409: anoctamin-9 [K19503]
bsg (101466636): basigin isoform X1 [K06535]
112429955: LOW QUALITY PROTEIN: XK-related protein 8-like [K26813]
106675126: XK-related protein 8 [K26813]
112431312: XK-related protein 8-like [K26813]
101467853: XK-related protein 8-like [K26813]
101468162: XK-related protein 8 [K26813]
105941346: XK-related protein 8-like [K26813]
101470483: XK-related protein 8 [K26813]
xkr9 (101468459): XK-related protein 9 [K26814]
xkr7b (101470774): XK-related protein 7 [K26811]
xkr7a (101483339): XK-related protein 7 [K26811]
xkr4 (101475931): XK-related protein 4 [K26811]
xkr6b (101477994): XK-related protein 6 [K26811]
xkr6a (101482321): XK-related protein 6 [K26811]
atp8a2 (101485339): phospholipid-transporting ATPase IB isoform X1 [K14802; EC 7.6.2.1]
atp8a1 (101472900): phospholipid-transporting ATPase IA isoform X1 [K14802; EC 7.6.2.1]
101469554: probable phospholipid-transporting ATPase IH isoform X1 [K26934; EC 7.6.2.1]
atp11a (101483867): probable phospholipid-transporting ATPase IH isoform X1 [K26934; EC 7.6.2.1]
atp11c (101485693): phospholipid-transporting ATPase IG [K26934; EC 7.6.2.1]
atp11b (101486052): probable phospholipid-transporting ATPase IF isoform X1 [K26934; EC 7.6.2.1]
101486655: cell cycle control protein 50A [K26935]
101480712: cell cycle control protein 50A [K26935]
pros1 (101482081): vitamin K-dependent protein S [K03908]
itgav (101477896): integrin alpha-V [K06487]
itgb3b (101471236): integrin beta-3b [K06493]
itgb3a (101467289): integrin beta-3a [K06493]
itgb5 (101463607): integrin beta-5 [K06588]
axl (101471936): tyrosine-protein kinase receptor UFO isoform X1 [K05115; EC 2.7.10.1]
tyro3 (101464573): tyrosine-protein kinase receptor TYRO3 isoform X1 [K05116; EC 2.7.10.1]
adgrb1a (101472034): adhesion G protein-coupled receptor B1 isoform X5 [K04596]
stab1 (101485984): stabilin-1 [K19020]
stab2 (101465808): LOW QUALITY PROTEIN: stabilin-2 [K19013]
112436261: LOW QUALITY PROTEIN: stabilin-2-like [K19013]
ptk2aa (101470500): focal adhesion kinase 1 isoform X1 [K05725; EC 2.7.10.2]
ptk2ab (101465038): focal adhesion kinase 1 isoform X1 [K05725; EC 2.7.10.2]
bcar1 (101473839): breast cancer anti-estrogen resistance protein 1 isoform X1 [K05726]
crk (101470907): adapter molecule crk [K04438]
crkl (101472174): crk-like protein [K04438]
101468680: adapter molecule crk [K04438]
elmo1 (101480652): engulfment and cell motility protein 1 isoform X1 [K12366]
dock1 (101464532): dedicator of cytokinesis protein 1 isoform X2 [K13708]
rac1 (101483895): ras-related C3 botulinum toxin substrate 1 [K04392]
105941067: ras-related C3 botulinum toxin substrate 1-like [K04392]
101485378: ras-related C3 botulinum toxin substrate 1 [K04392]
101485652: ras-related C3 botulinum toxin substrate 1 [K04392]
adam9b (101473447): disintegrin and metalloproteinase domain-containing protein 9 [K06834; EC 3.4.24.-]
101481682: disintegrin and metalloproteinase domain-containing protein 9-like [K06834; EC 3.4.24.-]
adam9a (101467766): disintegrin and metalloproteinase domain-containing protein 9 isoform X1 [K06834; EC 3.4.24.-]
101471636: calreticulin [K08057]
calr3b (101476248): calreticulin [K08057]
calr (101484884): calreticulin [K08057]
c1qb (101477831): complement C1q subcomponent subunit B [K03987]
112434825: complement C1q subcomponent subunit C-like [K03988]
101471066: complement C1q subcomponent subunit C [K03988]
101472613: low-density lipoprotein receptor-related protein 1 isoform X1 [K04550]
lrp1ab (101466914): low-density lipoprotein receptor-related protein 1 isoform X1 [K04550]
megf10 (101473817): multiple epidermal growth factor-like domains protein 10 [K24068]
megf11 (101465859): multiple epidermal growth factor-like domains protein 11 isoform X4 [K24068]
101468455: multiple epidermal growth factor-like domains protein 11 isoform X1 [K24068]
scarf1 (101479495): scavenger receptor class F member 1 [K24318]
gulp1a (101471107): PTB domain-containing engulfment adapter protein 1 isoform X1 [K23285]
101463682: PTB domain-containing engulfment adapter protein 1 [K23285]
101474601: ras-related protein Rab-17 [K07909]
rab5ab (101481330): ras-related protein Rab-5A [K07887]
101476881: ras-related protein Rab-5A [K07887]
rab5b (101475520): ras-related protein Rab-5B [K07888]
101465912: ras-related protein Rab-5C [K07889]
rab5c (101481749): ras-related protein Rab-5C [K07889]
si:ch211-266g18.9 (101467941): transforming growth factor-beta receptor-associated protein 1 [K20177]
tgfbrap1 (101486077): transforming growth factor-beta receptor-associated protein 1 [K20177]
vps8 (101472223): vacuolar protein sorting-associated protein 8 homolog isoform X3 [K20178]
vps11 (101488021): vacuolar protein sorting-associated protein 11 homolog [K20179]
vps16 (101464321): vacuolar protein sorting-associated protein 16 homolog [K20180]
vps18 (101470063): vacuolar protein sorting-associated protein 18 homolog [K20181]
vps33a (101476005): vacuolar protein sorting-associated protein 33A [K20182]
101478210: ras-related protein Rab-14 [K07881]
rab14l (101475079): ras-related protein Rab-14 [K07881]
vps39 (101464928): vam6/Vps39-like protein isoform X1 [K20183]
vps41 (101476720): vacuolar protein sorting-associated protein 41 homolog [K20184]
si:dkey-13a21.4 (101486296): ras-related protein rab7 [K07897; EC 3.6.5.2]
rab7a (101464763): ras-related protein rab7 [K07897; EC 3.6.5.2]
101469527: ras-related protein rab7 [K07897; EC 3.6.5.2]
101468851: ras-related protein rab7 [K07897; EC 3.6.5.2]
slc66a1l (101464629): putative uncharacterized protein PQLC2L isoform X1 [K23678]
slc66a1 (101475446): lysosomal amino acid transporter 1 homolog [K23678]
arg1 (101463875): arginase-1 [K01476; EC 3.5.3.1]
arg2 (101481398): arginase-2, mitochondrial [K01476; EC 3.5.3.1]
101480183: ornithine decarboxylase isoform X2 [K01581; EC 4.1.1.17]
odc1 (101484916): ornithine decarboxylase [K01581; EC 4.1.1.17]
ch25hl2 (101481798): cholesterol 25-hydroxylase-like protein 2 [K10223; EC 1.14.99.38]
ch25hl3 (105941282): cholesterol 25-hydroxylase-like protein [K10223; EC 1.14.99.38]
ch25h (106674885): cholesterol 25-hydroxylase-like protein [K10223; EC 1.14.99.38]
ch25hl1.2 (101464039): cholesterol 25-hydroxylase-like protein 1, member 2 [K10223; EC 1.14.99.38]
ch25hl1.1 (101464326): cholesterol 25-hydroxylase-like protein 1, member 1 [K10223; EC 1.14.99.38]
101470860: LOW QUALITY PROTEIN: cholesterol 25-hydroxylase-like protein [K10223; EC 1.14.99.38]
112429828: cholesterol 25-hydroxylase-like protein [K10223; EC 1.14.99.38]
nr1h3 (101487674): oxysterols receptor LXR-alpha [K08536]
cpt1ab (101469965): carnitine O-palmitoyltransferase 1, liver isoform isoform X1 [K08765; EC 2.3.1.21]
101464009: carnitine O-palmitoyltransferase 1, liver isoform isoform X1 [K08765; EC 2.3.1.21]
cpt1a2b (101480171): carnitine O-palmitoyltransferase 1, liver isoform isoform X2 [K08765; EC 2.3.1.21]
cpt1b (101481455): carnitine O-palmitoyltransferase 1, liver isoform [K08765; EC 2.3.1.21]
101485419: cytochrome b-c1 complex subunit Rieske, mitochondrial [K00411; EC 7.1.1.8]
uqcrfs1 (101479997): cytochrome b-c1 complex subunit Rieske, mitochondrial [K00411; EC 7.1.1.8]
sirt1 (101480414): NAD-dependent protein deacetylase sirtuin-1 [K11411; EC 2.3.1.286]
pbx1a (101464457): pre-B-cell leukemia transcription factor 1 isoform X1 [K09355]
101471971: pre-B-cell leukemia transcription factor 1 isoform X1 [K09355]
il10 (101471154): interleukin-10 isoform X2 [K05443]
lipf (101479573): lysosomal acid lipase/cholesteryl ester hydrolase [K01052; EC 3.1.1.13]
pla2g15 (101465509): group XV phospholipase A2 [K06129; EC 3.1.1.5]
ppardb (101465104): peroxisome proliferator-activated receptor delta [K04504]
slc2a1c (101483905): solute carrier family 2, facilitated glucose transporter member 1-like [K07299]
101480463: solute carrier family 2, facilitated glucose transporter member 1 [K07299]
slc2a1b (101476513): solute carrier family 2, facilitated glucose transporter member 1 [K07299]
slc16a1a (101471059): monocarboxylate transporter 1 [K08179]
101488045: monocarboxylate transporter 1 [K08179]
si:ch211-195b13.1 (101469250): serine/threonine-protein kinase Sgk1 isoform X1 [K13302; EC 2.7.11.1]
sgk1 (101484635): serine/threonine-protein kinase Sgk1 isoform X1 [K13302; EC 2.7.11.1]
sgk2b (101475491): serine/threonine-protein kinase Sgk1 isoform X1 [K13302; EC 2.7.11.1]
pecam1b (101471118): platelet endothelial cell adhesion molecule isoform X1 [K06471]
pecam1a (101484717): platelet endothelial cell adhesion molecule [K06471]
101475841: sialic acid-binding Ig-like lectin 10 [K06749]
112435575: sialic acid-binding Ig-like lectin 5 [K06749]
101476615: sialic acid-binding Ig-like lectin 5 [K06749]
101472668: uncharacterized protein LOC101472668 [K06551]
ptpn6 (101478586): tyrosine-protein phosphatase non-receptor type 6 isoform X1 [K05697; EC 3.1.3.48]
ptpn11a (101475609): tyrosine-protein phosphatase non-receptor type 11 isoform X1 [K07293; EC 3.1.3.48]
ptpn11b (101469361): tyrosine-protein phosphatase non-receptor type 11 isoform X1 [K07293; EC 3.1.3.48]

Compounds on the reference map, across all species
ATP; NAD+; S-Adenosyl-L-methionine; D-Glucose; L-Arginine; L-Methionine; UTP; L-Ornithine; Putrescine; Fatty acid; (S)-Lactate; Cholesterol; Prostaglandin E2; Cholesterol ester; Phosphatidylserine; 1-Acyl-sn-glycero-3-phosphocholine; Sphingosine 1-phosphate; Lipoxin A4; 25-Hydroxycholesterol; Cholest-5-ene-3beta,26-diol; Resolvin D1

Related pathways
Glycolysis / Gluconeogenesis; Autophagy - animal; Phagosome
